Virion - Hepatitis viruses - Pelodiscus sinensis (Chinese soft-shelled turtle)
KEGG pathway pss03272
Organism: Pelodiscus sinensis (Chinese soft-shelled turtle) (Eukaryotes > Animals > Reptiles > Testudines)
Projected from a reference pathway through KEGG orthologs, so not all of it need apply to this organism.
Class: Genetic Information Processing > Information processing in viruses

Genes:
DPP4 (102463211): dipeptidyl peptidase 4 isoform X1 [K01278; EC 3.4.14.5]
EGFR (102443405): epidermal growth factor receptor isoform X2 [K04361; EC 2.7.10.1]
CLDN7 (102444951): claudin-7 [K06087]
CLDN16 (102446021): claudin-16 [K06087]
CLDN22 (102446947): claudin-22 [K06087]
CLDN1 (102446974): claudin-1 [K06087]
102448096: claudin-19-like isoform X1 [K06087]
CLDN19 (102448147): claudin-19 [K06087]
102448260: claudin-8-like [K06087]
102448492: claudin-8-like [K06087]
CLDN12 (102448692): claudin-12 [K06087]
CLDN18 (102450817): claudin-18 isoform X1 [K06087]
102450833: claudin-16-like [K06087]
CLDN23 (102451511): claudin-23 [K06087]
CLDN14 (102453515): claudin-14 [K06087]
102454132: claudin-34 [K06087]
102454797: claudin-3 [K06087]
CLDN2 (102455026): LOW QUALITY PROTEIN: claudin-2 [K06087]
102455494: LOW QUALITY PROTEIN: claudin-4-like [K06087]
102458879: claudin-9 [K06087]
CLDN20 (102458888): LOW QUALITY PROTEIN: claudin-20 [K06087]
CLDN11 (102458916): claudin-11 [K06087]
102460547: claudin-9-like [K06087]
CLDN25 (102462467): claudin-22 [K06087]
CLDN10 (102463168): claudin-10 isoform X1 [K06087]
112546933: claudin-4-like [K06087]
CLDN5 (142818487): claudin-5 [K06087]
142819416: claudin-16-like [K06087]
142823143: claudin-34-like [K06087]
OCLN (102445570): occludin [K06088]
142819002: occludin [K06088]
CD9 (102446941): CD9 antigen [K06460]
102451867: CD63 antigen-like [K06497]
CD63 (106732566): CD63 antigen-like [K06497]
CD81 (102444500): CD81 antigen [K06508]
LAMP2 (102452111): lysosome-associated membrane glycoprotein 2 isoform X1 [K06528]
LAMP1 (102462492): lysosome-associated membrane glycoprotein 1 [K06528]
EPCAM (102457210): epithelial cell adhesion molecule [K06737]
TSG101 (102456668): tumor susceptibility gene 101 protein [K12183]
CHMP4B (102449371): charged multivesicular body protein 4b [K12194]
VPS4B (102447081): vacuolar protein sorting-associated protein 4B [K12196]
VPS4A (102457115): vacuolar protein sorting-associated protein 4A [K12196]
CHMP1A (102446912): charged multivesicular body protein 1a [K12197]
CHMP1B (102455164): charged multivesicular body protein 1b [K12197]
PDCD6IP (102462112): programmed cell death 6-interacting protein isoform X1 [K12200]
SCARB1 (102444644): scavenger receptor class B member 1 isoform X1 [K13885]
SLC10A1 (102456730): solute carrier family 10 (sodium/bile acid cotransporter), member 1 [K14341]
CHMP7 (102444103): charged multivesicular body protein 7 [K15053]
IST1 (102446042): vacuolar protein sorting-associated protein IST1 [K19476]
TGOLN2 (102455985): trans-Golgi network integral membrane protein [K27870]
